Phosphatidylserine biosynthesis in Sula dactylatra

Class: Phospholipid metabolism. Proteins placed by automatic annotation (unreviewed entries).

Member: L-serine-phosphatidylethanolamine phosphatidyltransferase (EC 2.7.8.29). Genes: Ptdss1_0 (SULDAC_R01847, A0A851B0V5)
  a 1,2-diacyl-sn-glycero-3-phosphoethanolamine + L-serine = a 1,2-diacyl-sn-glycero-3-phospho-L-serine + ethanolamine [RHEA:27606]
  1-(1Z-octadecenyl)-2-(5Z,8Z,11Z,14Z- eicosatetraenoyl)-sn-glycero-3-phosphoethanolamine + L-serine = 1-(1Z-octadecenyl)-2-(5Z,8Z,11Z,14Z-eicosatetraenoyl)-sn-glycero-3-phospho-L-serine + ethanolamine [RHEA:41604]
  1-hexadecanoyl-2-(9Z-octadecenoyl)-sn-glycero-3-phosphoethanolamine + L-serine = 1-hexadecanoyl-2-(9Z-octadecenoyl)-sn-glycero-3-phospho-L-serine + ethanolamine [RHEA:41484]
  1-octadecanoyl-2-(9Z-octadecenoyl)-sn-glycero-3-phosphoethanolamine + L-serine = 1-octadecanoyl-2-(9Z-octadecenoyl)-sn-glycero-3-phospho-L-serine + ethanolamine [RHEA:40795]
  1-(1Z-octadecenyl)-2-(4Z,7Z,10Z,13Z,16Z,19Z-docosahexaenoyl)-sn-glycero-3-phosphoethanolamine + L-serine = 1-(1Z-octadecenyl)-2-(4Z,7Z,10Z,13Z,16Z,19Z-docosahexaenoyl)-sn-glycero-3-phospho-L-serine + ethanolamine [RHEA:41496]
  1-octadecanoyl-2-(5Z,8Z,11Z,14Z)-eicosatetraenoyl-sn-glycero-3-phosphoethanolamine + L-serine = 1-octadecanoyl-2-(5Z,8Z,11Z,14Z)-eicosatetraenoyl-sn-glycero-3-phosphoserine + ethanolamine [RHEA:41500]
  1-hexadecanoyl-2-(4Z,7Z,10Z,13Z,16Z,19Z-docosahexaenoyl)-sn-glycero-3-phosphoethanolamine + L-serine = 1-hexadecanoyl-2-(4Z,7Z,10Z,13Z,16Z,19Z-docosahexaenoyl)-sn-glycero-3-phosphoserine + ethanolamine [RHEA:41488]
  1-(1Z-octadecenyl)-2-(9Z-octadecenoyl)-sn-glycero-3-phosphoethanolamine + L-serine = 1-(1Z-octadecenyl)-2-(9Z-octadecenoyl)-sn-glycero-3-phospho-L-serine + ethanolamine [RHEA:41600]
  1-octadecanoyl-2-(4Z,7Z,10Z,13Z,16Z,19Z-docosahexaenoyl)-sn-glycero-3-phosphoethanolamine + L-serine = 1-octadecanoyl-2-(4Z,7Z,10Z,13Z,16Z,19Z-docosahexaenoyl)-sn-glycero-3-phosphoserine + ethanolamine [RHEA:41492]
Member: L-serine-phosphatidylethanolamine phosphatidyltransferase (EC 2.7.8.29). Genes: Ptdss1_1 (SULDAC_R03622, A0A851B653)
  a 1,2-diacyl-sn-glycero-3-phosphoethanolamine + L-serine = a 1,2-diacyl-sn-glycero-3-phospho-L-serine + ethanolamine [RHEA:27606]
  a 1,2-diacyl-sn-glycero-3-phosphocholine + L-serine = a 1,2-diacyl-sn-glycero-3-phospho-L-serine + choline [RHEA:45088]
